Selenocompound metabolism - Staphylococcus hsinchuensis
KEGG pathway shsi00450
Organism: Staphylococcus hsinchuensis (Prokaryotes > Bacteria > Bacilli > Staphylococcus)
Genes are placed on KEGG's reference pathway by orthology. The organism may not use every step.
Only part of this genome's gene assignments is listed here.
Class: Metabolism > Metabolism of other amino acids

[Reactions]
  L-Selenocysteine => L-Alanine + Hydrogen selenide. L-Selenocysteine + Reduced acceptor <=> Hydrogen selenide + L-Alanine + Acceptor (R03599, EC 4.4.1.16). Catalysed by cysteine desulfurase / selenocysteine lyase: QQM35_05740.
  Selenate => Adenylyl selenate. ATP + Selenate <=> Diphosphate + Adenylyl selenate (R04929, EC 2.7.7.4). Catalysed by sulfate adenylyltransferase: sat (QQM35_03470).
  Selenohomocysteine => L-Selenomethionine. Selenohomocysteine + 5-Methyltetrahydropteroyltri-L-glutamate <=> L-Selenomethionine + Tetrahydropteroyltri-L-glutamate (R09365, EC 2.1.1.14). Catalysed by 5-methyltetrahydropteroyltriglutamate--homocysteine methyltransferase: metE (QQM35_03410).
  L-Selenomethionine => Selenomethionyl-tRNA(Met). ATP + L-Selenomethionine + tRNA(Met) <=> AMP + Diphosphate + Selenomethionyl-tRNA(Met) (R04773, EC 6.1.1.10). Catalysed by methionyl-tRNA synthetase: metG (QQM35_03945).
  Selenite => Hydrogen selenide. Hydrogen selenide + 3 NADP+ + 3 H2O <=> Selenite + 3 NADPH + 5 H+ (R03596, EC 1.8.1.9). Catalysed by thioredoxin reductase (NADPH): trxB (QQM35_05465).
  Methylselenic acid => Methaneselenol. 2 NADPH + 2 H+ + Methylselenic acid <=> 2 NADP+ + 2 H2O + Methaneselenol (R09372, EC 1.8.1.9). Catalysed by thioredoxin reductase (NADPH): trxB.
